Pathway: Propanoate metabolism - Bifidobacterium adolescentis ATCC 15703
KEGG pathway bad00640
Organism: Bifidobacterium adolescentis ATCC 15703 (Prokaryotes > Bacteria > Actinomycetota > Bifidobacterium)
The steps and any description are KEGG's general ones. This genome's genes are matched to them by orthology.
Class: Metabolism > Carbohydrate metabolism

Reactions:
* Propanoyl-CoA => (S)-Methylmalonyl-CoA. ATP + Propanoyl-CoA + HCO3- <=> ADP + Orthophosphate + (S)-Methylmalonyl-CoA (R01859, EC 6.4.1.3). Catalysed by acetyl-CoA/propionyl-CoA/long-chain acyl-CoA carboxylase, biotin carboxylase, biotin carboxyl carrier protein: BAD_0254.
* Propanoyl phosphate <=> Propanoyl-CoA. Propanoyl-CoA + Orthophosphate <=> Propanoyl phosphate + CoA (R00921, EC 2.3.1.8). Catalysed by phosphate acetyltransferase: pta (BAD_0688).
* 2-Oxobutanoate <=> Propanoyl-CoA. 2-Oxobutanoate + CoA <=> Propanoyl-CoA + Formate (R06987, EC 2.3.1.54). Catalysed by formate C-acetyltransferase: pfl (BAD_0992).
* Enzyme N6-(dihydrolipoyl)lysine => Enzyme N6-(lipoyl)lysine. Enzyme N6-(dihydrolipoyl)lysine + NAD+ <=> Enzyme N6-(lipoyl)lysine + NADH + H+ (R07618, EC 1.8.1.4). Catalysed by dihydrolipoyl dehydrogenase: pdhD (BAD_0945).
* Propanoate <=> Propanoyl phosphate. ATP + Propanoate <=> ADP + Propanoyl phosphate (R01353, EC 2.7.2.1). Catalysed by acetate kinase: ackA (BAD_0689).
* Acetyl-CoA => Malonyl-CoA. ATP + Acetyl-CoA + HCO3- <=> ADP + Orthophosphate + Malonyl-CoA (R00742, EC 6.4.1.2). Catalysed by acetyl-CoA/propionyl-CoA/long-chain acyl-CoA carboxylase, biotin carboxylase, biotin carboxyl carrier protein: BAD_0254.
* Succinate <=> Succinyl-CoA. ATP + Succinate + CoA <=> ADP + Orthophosphate + Succinyl-CoA (R00405, EC 6.2.1.5). Catalysed by succinyl-CoA synthetase alpha subunit: sucD (BAD_0809); succinyl-CoA synthetase beta subunit: sucC (BAD_0808).
* 2-Hydroxybutanoic acid <=> 2-Oxobutanoate. 2-Hydroxybutanoic acid + NAD+ <=> 2-Oxobutanoate + NADH + H+ (R01000, EC 1.1.1.27). Catalysed by L-lactate dehydrogenase: ldh2 (BAD_1117).
* Propane-1,2-diol <=> (S)-Lactaldehyde. Propane-1,2-diol + NAD+ <=> (S)-Lactaldehyde + NADH + H+ (R02257, EC 1.1.1.77). Catalysed by lactaldehyde reductase: fucO (BAD_0403).
